A KEGG organism pathway
Organism: Siminovitchia fortis (Prokaryotes > Bacteria > Bacilli > Siminovitchia)
The steps and any description are KEGG's general ones. This genome's genes are matched to them by orthology.

## Reaction sequence 1
Step 1: L-Glutamate => 4-Aminobutanoate. L-Glutamate <=> 4-Aminobutanoate + CO2 (R00261, EC 4.1.1.15). Catalysed by glutamate decarboxylase: QNH23_11460.
Step 2: 4-Aminobutanoate <=> Succinate semialdehyde. 4-Aminobutanoate + 2-Oxoglutarate <=> Succinate semialdehyde + L-Glutamate (R01648, EC 2.6.1.19). Catalysed by 4-aminobutyrate aminotransferase / (S)-3-amino-2-methylpropionate transaminase / 5-aminovalerate transaminase: gabT (QNH23_12340).
Step 3: Succinate semialdehyde => Succinate. Succinate semialdehyde + NAD+ + H2O <=> Succinate + NADH + H+ (R00713, EC 1.2.1.16). Catalysed by succinate-semialdehyde dehydrogenase / glutarate-semialdehyde dehydrogenase: QNH23_17090, QNH23_18200, QNH23_11065. Alternatively: Succinate semialdehyde + NADP+ + H2O <=> Succinate + NADPH + H+ (R00714, EC 1.2.1.16, 1.2.1.79). Catalysed by succinate-semialdehyde dehydrogenase / glutarate-semialdehyde dehydrogenase: QNH23_17090, QNH23_18200, QNH23_11065.

## Further reactions
- L-Glutamate <=> Ammonia + 2-Oxoglutarate. L-Glutamate + NAD+ + H2O <=> 2-Oxoglutarate + Ammonia + NADH + H+ (R00243, EC 1.4.1.2). Catalysed by glutamate dehydrogenase: QNH23_01665.
- L-Glutamate <=> Ammonia + 2-Oxoglutarate. L-Glutamate + NADP+ + H2O <=> 2-Oxoglutarate + Ammonia + NADPH + H+ (R00248, EC 1.4.1.13, 1.4.1.4). Catalysed by glutamate dehydrogenase (NADP+): gdhA (QNH23_17320); glutamate synthase (NADPH) small chain: QNH23_10970.
- L-Glutamine + 2-Oxoglutarate => L-Glutamate. 2 L-Glutamate + NADP+ <=> L-Glutamine + 2-Oxoglutarate + NADPH + H+ (R00114, EC 1.4.1.13). Catalysed by glutamate synthase (NADPH) small chain: QNH23_10970.
- L-Glutamate => L-Glutamine. ATP + L-Glutamate + Ammonia <=> ADP + Orthophosphate + L-Glutamine (R00253, EC 6.3.1.2). Catalysed by glutamine synthetase: QNH23_18195, glnA (QNH23_07615).
- L-Glutamine => Ammonia + L-Glutamate. L-Glutamine + H2O <=> L-Glutamate + Ammonia (R00256, EC 3.5.1.2, 6.3.5.5). Catalysed by glutaminase: glsA (QNH23_11270); carbamoyl-phosphate synthase large subunit: QNH23_07110, carB (QNH23_08340), QNH23_11185; carbamoyl-phosphate synthase small subunit: QNH23_07115, QNH23_08345; phosphoribosylformylglycinamidine synthase subunit PurQ / glutaminase: purQ (QNH23_11765).
- L-Glutamine => Carbamoyl phosphate. 2 ATP + L-Glutamine + HCO3- + H2O <=> 2 ADP + Orthophosphate + L-Glutamate + Carbamoyl phosphate (R00575, EC 6.3.5.5). Catalysed by carbamoyl-phosphate synthase large subunit: QNH23_07110, carB, QNH23_11185; carbamoyl-phosphate synthase small subunit: QNH23_07115, QNH23_08345.
- L-Glutamine => D-Glucosamine 6-phosphate. L-Glutamine + D-Fructose 6-phosphate <=> L-Glutamate + D-Glucosamine 6-phosphate (R00768, EC 2.6.1.16). Catalysed by glutamine---fructose-6-phosphate transaminase (isomerizing): glmS (QNH23_03785).
- L-Glutamine => 5-Phosphoribosylamine. 5-Phosphoribosylamine + Diphosphate + L-Glutamate <=> L-Glutamine + 5-Phospho-alpha-D-ribose 1-diphosphate + H2O (R01072, EC 2.4.2.14). Catalysed by amidophosphoribosyltransferase: purF (QNH23_11755).
- (S)-1-Pyrroline-5-carboxylate <=> L-Glutamate. (S)-1-Pyrroline-5-carboxylate + NAD+ + 2 H2O <=> L-Glutamate + NADH + H+ (R00707, EC 1.2.1.88). Catalysed by 1-pyrroline-5-carboxylate dehydrogenase: pruA (QNH23_12860).
- (S)-1-Pyrroline-5-carboxylate <=> L-Glutamate. (S)-1-Pyrroline-5-carboxylate + NADP+ + 2 H2O <=> L-Glutamate + NADPH + H+ (R00708, EC 1.2.1.88). Catalysed by 1-pyrroline-5-carboxylate dehydrogenase: pruA.
- Pyruvate => L-Alanine. L-Alanine + NAD+ + H2O <=> Pyruvate + Ammonia + NADH + H+ (R00396, EC 1.4.1.1). Catalysed by alanine dehydrogenase: ald (QNH23_02730).
- L-Aspartate <=> Oxaloacetate. L-Aspartate + 2-Oxoglutarate <=> Oxaloacetate + L-Glutamate (R00355, EC 2.6.1.1). Catalysed by aspartate aminotransferase: QNH23_05905.
- L-Aspartate => Oxaloacetate. L-Aspartate + H2O + Oxygen <=> Oxaloacetate + Ammonia + Hydrogen peroxide (R00357, EC 1.4.3.16). Catalysed by L-aspartate oxidase: nadB (QNH23_14255).
- L-Asparagine => L-Aspartate. L-Asparagine + H2O <=> L-Aspartate + Ammonia (R00485, EC 3.5.1.1). Catalysed by L-asparaginase: QNH23_05685.
- L-Aspartate => Fumarate. L-Aspartate <=> Fumarate + Ammonia (R00490, EC 4.3.1.1). Catalysed by aspartate ammonia-lyase: aspA (QNH23_14535).
- L-Aspartate <=> L-Asparagine. ATP + L-Aspartate + L-Glutamine + H2O <=> AMP + Diphosphate + L-Asparagine + L-Glutamate (R00578, EC 6.3.5.4). Catalysed by asparagine synthase (glutamine-hydrolysing): asnB (QNH23_02105).
- L-Aspartate => N6-(1,2-Dicarboxyethyl)-AMP. GTP + IMP + L-Aspartate <=> GDP + Orthophosphate + N6-(1,2-Dicarboxyethyl)-AMP (R01135, EC 6.3.4.4). Catalysed by adenylosuccinate synthase: QNH23_16195.
- N6-(1,2-Dicarboxyethyl)-AMP => Fumarate. N6-(1,2-Dicarboxyethyl)-AMP <=> Fumarate + AMP (R01083, EC 4.3.2.2). Catalysed by adenylosuccinate lyase: purB (QNH23_11775).
- L-Aspartate => N-Carbamoyl-L-aspartate. Carbamoyl phosphate + L-Aspartate <=> Orthophosphate + N-Carbamoyl-L-aspartate (R01397, EC 2.1.3.2). Catalysed by aspartate carbamoyltransferase catalytic subunit: QNH23_08355.
- L-Aspartate => N-(L-Arginino)succinate. ATP + L-Citrulline + L-Aspartate <=> AMP + Diphosphate + N-(L-Arginino)succinate (R01954, EC 6.3.4.5). Catalysed by argininosuccinate synthase: QNH23_02630.
- N-(L-Arginino)succinate => Fumarate. N-(L-Arginino)succinate <=> Fumarate + L-Arginine (R01086, EC 4.3.2.1). Catalysed by argininosuccinate lyase: argH (QNH23_02635).

## Compounds on the reference map, across all species
Ammonia; Pyruvate; L-Glutamate; 2-Oxoglutarate; Oxaloacetate; L-Alanine; Succinate; L-Aspartate; L-Glutamine; Fumarate; L-Asparagine; Citrate; Carbamoyl phosphate; Succinate semialdehyde; 4-Aminobutanoate; D-Glucosamine 6-phosphate; D-Aspartate; N-Carbamoyl-L-aspartate; 2-Oxoglutaramate; N-Acetyl-L-aspartate; 2-Oxosuccinamate; 5-Phosphoribosylamine; N-(L-Arginino)succinate; N6-(1,2-Dicarboxyethyl)-AMP; (S)-1-Pyrroline-5-carboxylate; N-Acetylaspartylglutamate; beta-Citryl-L-glutamate; N-Acetylaspartylglutamylglutamate

The pathway described above: Alanine, aspartate and glutamate metabolism - Siminovitchia fortis
KEGG pathway sfor00250
Class: Metabolism > Amino acid metabolism

## Modules complete in this genome
- GABA (gamma-Aminobutyrate) shunt (M00027)

## Related pathways
- Glycolysis / Gluconeogenesis; Citrate cycle (TCA cycle); Arginine biosynthesis; Purine metabolism; Pyrimidine metabolism; Glycine, serine and threonine metabolism; Monobactam biosynthesis; Lysine biosynthesis; Arginine and proline metabolism; Histidine metabolism; beta-Alanine metabolism; Cyanoamino acid metabolism; D-Amino acid metabolism; Glutathione metabolism; Amino sugar and nucleotide sugar metabolism; Pyruvate metabolism; Glyoxylate and dicarboxylate metabolism; Butanoate metabolism; C5-Branched dibasic acid metabolism; Nicotinate and nicotinamide metabolism; Pantothenate and CoA biosynthesis; Porphyrin metabolism; Nitrogen metabolism
